Pyrimidine metabolism - Petromyzon marinus (sea lamprey)
KEGG pathway pmrn00240
Organism: Petromyzon marinus (sea lamprey) (Eukaryotes > Animals > other Vertebrates > Jawless fishes)
The steps and any description are KEGG's general ones. This genome's genes are matched to them by orthology.
Class: Metabolism > Nucleotide metabolism

## Pyrimidine degradation, uracil => beta-alanine, thymine => 3-aminoisobutanoate (module M00046, complete in this genome)
(1) Uracil <=> 5,6-Dihydrouracil. 5,6-Dihydrouracil + NADP+ <=> Uracil + NADPH + H+ (R00978, EC 1.3.1.2). Catalysed by dihydropyrimidine dehydrogenase (NADP+): DPYD (116944958).
(2) 5,6-Dihydrouracil <=> 3-Ureidopropionate. 5,6-Dihydrouracil + H2O <=> 3-Ureidopropionate (R02269, EC 3.5.2.2). Catalysed by dihydropyrimidinase: 116941709.
(3) 3-Ureidopropionate => beta-Alanine. 3-Ureidopropionate + H2O <=> beta-Alanine + CO2 + Ammonia (R00905, EC 3.5.1.6). Catalysed by beta-ureidopropionase: UPB1 (116950190).
(4) New starting compound: Thymine <=> (R)-5,6-Dihydrothymine. (R)-5,6-Dihydrothymine + NADP+ <=> Thymine + NADPH + H+ (R01415, EC 1.3.1.2). Catalysed by dihydropyrimidine dehydrogenase (NADP+): DPYD.
(5) (R)-5,6-Dihydrothymine <=> (R)-3-Ureidoisobutyrate. (R)-5,6-Dihydrothymine + H2O <=> (R)-3-Ureidoisobutyrate (R03055, EC 3.5.2.2). Catalysed by dihydropyrimidinase: 116941709.
(6) (R)-3-Ureidoisobutyrate => (R)-3-Amino-2-methylpropanoate. (R)-3-Ureidoisobutyrate + H2O <=> (R)-3-Amino-2-methylpropanoate + CO2 + Ammonia (R04666, EC 3.5.1.6). Catalysed by beta-ureidopropionase: UPB1.

## Pyrimidine deoxyribonucleotide biosynthesis, UDP => dTTP (module M00938, complete in this genome)
(1) UDP => dUDP. dUDP + Thioredoxin disulfide + H2O <=> Thioredoxin + UDP (R02018, EC 1.17.4.1). Catalysed by ribonucleoside-diphosphate reductase subunit M1: RRM1 (116958382); ribonucleoside-diphosphate reductase subunit M2: 116946567.
(2) dUDP <=> dUTP. ATP + dUDP <=> ADP + dUTP (R02331, EC 2.7.4.6). Catalysed by nucleoside-diphosphate kinase: 103091858, 116938091, NME6 (116945460), NME7 (116957151); adenylate/nucleoside-diphosphate kinase: AK9 (116937926).
(3) dUTP => dUMP. dUTP + H2O <=> dUMP + Diphosphate (R02100, EC 3.6.1.23). Catalysed by dUTP diphosphatase: DUT (116955014).
(4) dUMP => dTMP. dUMP + 5,10-Methylenetetrahydrofolate <=> Dihydrofolate + dTMP (R02101, EC 2.1.1.45). Catalysed by thymidylate synthase: TYMS (116941696).
(5) dTMP => dTDP. ATP + dTMP <=> ADP + dTDP (R02094, EC 2.7.4.9). Catalysed by dTMP kinase: DTYMK (116956799).
(6) dTDP <=> dTTP. ATP + dTDP <=> ADP + dTTP (R02093, EC 2.7.4.6). Catalysed by nucleoside-diphosphate kinase: 103091858, 116938091, NME6, NME7; adenylate/nucleoside-diphosphate kinase: AK9.

## Pyrimidine ribonucleotide biosynthesis, UMP => UDP/UTP,CDP/CTP (module M00052, complete in this genome)
(1) UMP <=> UDP. ATP + UMP <=> ADP + UDP (R00158, EC 2.7.4.14). Catalysed by UMP-CMP kinase: CMPK1 (116942131), 116950302; UMP-CMP kinase 2, mitochondrial: CMPK2 (116945134).
(2) UDP <=> UTP. ATP + UDP <=> ADP + UTP (R00156, EC 2.7.4.6). Catalysed by nucleoside-diphosphate kinase: 103091858, 116938091, NME6, NME7; adenylate/nucleoside-diphosphate kinase: AK9.
(3) UTP => CTP. ATP + UTP + Ammonia <=> ADP + Orthophosphate + CTP (R00571, EC 6.3.4.2). Catalysed by CTP synthase: 116936942. Alternatively: ATP + UTP + L-Glutamine + H2O <=> ADP + Orthophosphate + CTP + L-Glutamate (R00573, EC 6.3.4.2). Catalysed by CTP synthase: 116936942.
(4) CTP <=> CDP. ATP + CDP <=> ADP + CTP (R00570, EC 2.7.4.6). Catalysed by nucleoside-diphosphate kinase: 103091858, 116938091, NME6, NME7; adenylate/nucleoside-diphosphate kinase: AK9.

## Deoxyribonucleotide biosynthesis, ADP/GDP/CDP/UDP => dATP/dGTP/dCTP/dUTP (module M00053, complete in this genome)
(1) ADP => dADP. dADP + Thioredoxin disulfide + H2O <=> Thioredoxin + ADP (R02017, EC 1.17.4.1). Catalysed by ribonucleoside-diphosphate reductase subunit M1: RRM1; ribonucleoside-diphosphate reductase subunit M2: 116946567.
(2) dADP => dATP. ATP + dADP <=> ADP + dATP (R01137, EC 2.7.4.6). Catalysed by nucleoside-diphosphate kinase: 103091858, 116938091, NME6, NME7; adenylate/nucleoside-diphosphate kinase: AK9.
(3) New starting compound: GDP => dGDP. dGDP + Thioredoxin disulfide + H2O <=> GDP + Thioredoxin (R02019, EC 1.17.4.1). Catalysed by ribonucleoside-diphosphate reductase subunit M1: RRM1; ribonucleoside-diphosphate reductase subunit M2: 116946567.
(4) dGDP => dGTP. ATP + dGDP <=> ADP + dGTP (R01857, EC 2.7.4.6). Catalysed by nucleoside-diphosphate kinase: 103091858, 116938091, NME6, NME7; adenylate/nucleoside-diphosphate kinase: AK9.
(5) New starting compound: CDP => dCDP. dCDP + Thioredoxin disulfide + H2O <=> Thioredoxin + CDP (R02024, EC 1.17.4.1). Catalysed by ribonucleoside-diphosphate reductase subunit M1: RRM1; ribonucleoside-diphosphate reductase subunit M2: 116946567.
(6) dCDP <=> dCTP. ATP + dCDP <=> ADP + dCTP (R02326, EC 2.7.4.6). Catalysed by nucleoside-diphosphate kinase: 103091858, 116938091, NME6, NME7; adenylate/nucleoside-diphosphate kinase: AK9.
(7) New starting compound: UDP => dUDP. Reaction R02018 (RRM1, 116946567), as in step 1 of module M00938.
(8) dUDP <=> dUTP. Reaction R02331 (103091858, 116938091, NME6, NME7, AK9), as in step 2 of module M00938.

## De novo pyrimidine biosynthesis, glutamine (+ PRPP) => UMP (module M00051, partly present)
(1) L-Glutamine => Carbamoyl phosphate. 2 ATP + L-Glutamine + HCO3- + H2O <=> 2 ADP + Orthophosphate + L-Glutamate + Carbamoyl phosphate (R00575, EC 6.3.5.5). Catalysed by carbamoyl-phosphate synthase / aspartate carbamoyltransferase / dihydroorotase: CAD (116953099).
(2) Carbamoyl phosphate => N-Carbamoyl-L-aspartate. Carbamoyl phosphate + L-Aspartate <=> Orthophosphate + N-Carbamoyl-L-aspartate (R01397, EC 2.1.3.2). Catalysed by carbamoyl-phosphate synthase / aspartate carbamoyltransferase / dihydroorotase: CAD.
(3) N-Carbamoyl-L-aspartate <=> (S)-Dihydroorotate. (S)-Dihydroorotate + H2O <=> N-Carbamoyl-L-aspartate (R01993, EC 3.5.2.3). Catalysed by carbamoyl-phosphate synthase / aspartate carbamoyltransferase / dihydroorotase: CAD.
(4) (S)-Dihydroorotate <=> Orotate. (S)-Dihydroorotate + Quinone <=> Orotate + Hydroquinone (R01868, EC 1.3.5.2). Catalysed by dihydroorotate dehydrogenase: DHODH (116945833).
(5) Orotate + 5-Phospho-alpha-D-ribose 1-diphosphate <=> Orotidine 5'-phosphate. Orotidine 5'-phosphate + Diphosphate <=> Orotate + 5-Phospho-alpha-D-ribose 1-diphosphate (R01870, EC 2.4.2.10). Catalysed by uridine monophosphate synthetase: UMPS (116953230).
(6) Orotidine 5'-phosphate => UMP. Orotidine 5'-phosphate <=> UMP + CO2 (R00965, EC 4.1.1.23). Catalysed by uridine monophosphate synthetase: UMPS.

## Further reactions
- UMP => Uridine. UMP + H2O <=> Uridine + Orthophosphate (R00963, EC 3.1.3.5). Catalysed by 5'-nucleotidase: 116939569, 116940516, 116941344, NT5C1A (116947667).
- Uridine => UMP. ATP + Uridine <=> ADP + UMP (R00964, EC 2.7.1.48). Catalysed by uridine kinase: UCKL1 (116942589), UCK2 (116944979).
- Uracil <=> Pseudouridine 5'-phosphate. Uracil + D-Ribose 5-phosphate <=> Pseudouridine 5'-phosphate + H2O (R01055, EC 4.2.1.70). Catalysed by pseudouridylate synthase / pseudouridine kinase: 116949333.
- Uridine => UMP. UTP + Uridine <=> UDP + UMP (R00967). Catalysed by uridine kinase: UCKL1, UCK2.
- Uridine => UMP. GTP + Uridine <=> GDP + UMP (R00968, EC 2.7.1.48). Catalysed by uridine kinase: UCKL1, UCK2.
- Uridine => UMP. ITP + Uridine <=> IDP + UMP (R00970). Catalysed by uridine kinase: UCKL1, UCK2.
- Uridine <=> Uracil. Uridine + Orthophosphate <=> Uracil + alpha-D-Ribose 1-phosphate (R01876, EC 2.4.2.3). Catalysed by uridine phosphorylase: 116943723, UPP1 (116946599).
- Uridine => UMP. dGTP + Uridine <=> dGDP + UMP (R01880). Catalysed by uridine kinase: UCKL1, UCK2.
- Uridine => UMP. dTTP + Uridine <=> dTDP + UMP (R02097). Catalysed by uridine kinase: UCKL1, UCK2.
- Uridine => UMP. dCTP + Uridine <=> dCDP + UMP (R02327). Catalysed by uridine kinase: UCKL1, UCK2.
- Uridine => UMP. dUTP + Uridine <=> dUDP + UMP (R02332). Catalysed by uridine kinase: UCKL1, UCK2.
- UDP => UMP. UDP + H2O <=> UMP + Orthophosphate (R00155, EC 3.6.1.5, 3.6.1.6). Catalysed by apyrase: 116940713, 116941361; ectonucleoside triphosphate diphosphohydrolase 5/6: ENTPD5 (116939502), 116953857; ectonucleoside triphosphate diphosphohydrolase 4: ENTPD4 (116941433).
- dUMP => dUDP. ATP + dUMP <=> ADP + dUDP (R02098, EC 2.7.4.9). Catalysed by dTMP kinase: DTYMK.
- dUMP => Deoxyuridine. dUMP + H2O <=> Deoxyuridine + Orthophosphate (R02102, EC 3.1.3.5, 3.1.3.89). Catalysed by 5'-nucleotidase: 116939569, 116940516, 116941344, NT5C1A; 5'-deoxynucleotidase: HDDC2 (116944962).
- Deoxyuridine => dUMP. ATP + Deoxyuridine <=> ADP + dUMP (R02099, EC 2.7.1.21). Catalysed by thymidine kinase: TK2 (116945773), TK1 (116953293).
- Deoxyuridine <=> Uracil. Deoxyuridine + Orthophosphate <=> Uracil + 2-Deoxy-D-ribose 1-phosphate (R02484, EC 2.4.2.3, 2.4.2.4). Catalysed by uridine phosphorylase: 116943723, UPP1; thymidine phosphorylase: TYMP (116939968).
- dTMP => Thymidine. dTMP + H2O <=> Thymidine + Orthophosphate (R01569, EC 3.1.3.5, 3.1.3.89). Catalysed by 5'-nucleotidase: 116939569, 116940516, 116941344, NT5C1A; 5'-deoxynucleotidase: HDDC2.
- Thymidine => dTMP. ATP + Thymidine <=> ADP + dTMP (R01567, EC 2.7.1.21). Catalysed by thymidine kinase: TK2, TK1.
- Thymidine <=> Thymine + 2-Deoxy-D-ribose 1-phosphate. Thymidine + Orthophosphate <=> Thymine + 2-Deoxy-D-ribose 1-phosphate (R01570, EC 2.4.2.4). Catalysed by thymidine phosphorylase: TYMP.
- dTDP => dTMP. dTDP + H2O <=> dTMP + Orthophosphate (R02092, EC 3.6.1.5). Catalysed by apyrase: 116940713, 116941361.
- dTTP => dTDP. dTTP + H2O <=> dTDP + Orthophosphate (R02095, EC 3.6.1.5). Catalysed by apyrase: 116940713, 116941361.
- dTTP => dTMP. dTTP + H2O <=> dTMP + Diphosphate (R11323, EC 3.6.1.9). Catalysed by ectonucleotide pyrophosphatase/phosphodiesterase family member 1/3: 116953651.
- UTP => UDP. UTP + H2O <=> UDP + Orthophosphate (R00159, EC 3.6.1.5). Catalysed by apyrase: 116940713, 116941361.
- UTP => UMP. UTP + H2O <=> UMP + Diphosphate (R00662, EC 3.6.1.9). Catalysed by ectonucleotide pyrophosphatase/phosphodiesterase family member 1/3: 116953651.
- CTP => CMP. CTP + H2O <=> CMP + Diphosphate (R00515, EC 3.6.1.9). Catalysed by ectonucleotide pyrophosphatase/phosphodiesterase family member 1/3: 116953651.
- Cytidine => CMP. ATP + Cytidine <=> ADP + CMP (R00513, EC 2.7.1.48). Catalysed by uridine kinase: UCKL1, UCK2.
- CMP => Cytidine. CMP + H2O <=> Cytidine + Orthophosphate (R00511, EC 3.1.3.5, 3.1.3.91). Catalysed by 5'-nucleotidase: 116939569, 116940516, 116941344, NT5C1A; 7-methylguanosine nucleotidase: 116940832, NT5C3A (116945271).
- Cytidine => CMP. UTP + Cytidine <=> UDP + CMP (R00516). Catalysed by uridine kinase: UCKL1, UCK2.
- CMP <=> CDP. ATP + CMP <=> ADP + CDP (R00512, EC 2.7.4.14). Catalysed by UMP-CMP kinase: CMPK1, 116950302; UMP-CMP kinase 2, mitochondrial: CMPK2.
- CDP => CMP. CDP + H2O <=> CMP + Orthophosphate (R00514, EC 3.6.1.5). Catalysed by apyrase: 116940713, 116941361.
- dCMP => dUMP. dCMP + H2O <=> dUMP + Ammonia (R01663, EC 3.5.4.12). Catalysed by dCMP deaminase: DCTD (116953470).
- dCMP => Deoxycytidine. dCMP + H2O <=> Deoxycytidine + Orthophosphate (R01664, EC 3.1.3.5, 3.1.3.89). Catalysed by 5'-nucleotidase: 116939569, 116940516, 116941344, NT5C1A; 5'-deoxynucleotidase: HDDC2.
- Deoxycytidine => dCMP. ATP + Deoxycytidine <=> ADP + dCMP (R01666, EC 2.7.1.74). Catalysed by deoxycitidine/deoxyadenosine/deoxyguanosine kinase: 116944933, DCK (116950905).
- dCMP <=> dCDP. ATP + dCMP <=> ADP + dCDP (R01665, EC 2.7.4.14). Catalysed by UMP-CMP kinase: CMPK1, 116950302; UMP-CMP kinase 2, mitochondrial: CMPK2.
- 2'-Deoxy-5-hydroxymethylcytidine-5'-diphosphate => 2'-Deoxy-5-hydroxymethylcytidine-5'-triphosphate. 2'-Deoxy-5-hydroxymethylcytidine-5'-diphosphate + ATP <=> 2'-Deoxy-5-hydroxymethylcytidine-5'-triphosphate + ADP (R00139, EC 2.7.4.6). Catalysed by nucleoside-diphosphate kinase: 103091858, 116938091, NME6, NME7.
- Deoxycytidine => Deoxyuridine. Deoxycytidine + H2O <=> Deoxyuridine + Ammonia (R02485, EC 3.5.4.5). Catalysed by cytidine deaminase: CDA (116943729).
- Cytidine => CMP. GTP + Cytidine <=> GDP + CMP (R00517, EC 2.7.1.48). Catalysed by uridine kinase: UCKL1, UCK2.
- Cytidine => CMP. dATP + Cytidine <=> dADP + CMP (R01548). Catalysed by uridine kinase: UCKL1, UCK2.
- Cytidine => Uridine. Cytidine + H2O <=> Uridine + Ammonia (R01878, EC 3.5.4.5). Catalysed by cytidine deaminase: CDA.
- Cytidine => CMP. dGTP + Cytidine <=> dGDP + CMP (R02091). Catalysed by uridine kinase: UCKL1, UCK2.
- Cytidine => CMP. dCTP + Cytidine <=> dCDP + CMP (R02371). Catalysed by uridine kinase: UCKL1, UCK2.
- Cytidine => CMP. dUTP + Cytidine <=> dUDP + CMP (R02372). Catalysed by uridine kinase: UCKL1, UCK2.
- CTP => CDP. CTP + H2O <=> CDP + Orthophosphate (R00569, EC 3.6.1.5). Catalysed by apyrase: 116940713, 116941361.
- P1,P4-Bis(5'-uridyl) tetraphosphate => UTP. P1,P4-Bis(5'-uridyl) tetraphosphate + H2O <=> UTP + UMP (R00969, EC 3.6.1.17). Catalysed by bis(5'-nucleosidyl)-tetraphosphatase: NUDT2 (116940213).
- Pseudouridine => Pseudouridine 5'-phosphate. ATP + Pseudouridine <=> ADP + Pseudouridine 5'-phosphate (R03315, EC 2.7.1.83). Catalysed by pseudouridylate synthase / pseudouridine kinase: 116949333.

## Modules complete in this genome
- Pyrimidine degradation, uracil => beta-alanine, thymine => 3-aminoisobutanoate (M00046)
- Pyrimidine ribonucleotide biosynthesis, UMP => UDP/UTP,CDP/CTP (M00052)
- Deoxyribonucleotide biosynthesis, ADP/GDP/CDP/UDP => dATP/dGTP/dCTP/dUTP (M00053)
- Pyrimidine deoxyribonucleotide biosynthesis, UDP => dTTP (M00938)
